Urate degradation in Shinella granuli

Class: Purine metabolism. Proteins placed by automatic annotation (unreviewed entries).

Sub-pathway: (S)-allantoin from urate
Step 3 of 3: 2-oxo-4-hydroxy-4-carboxy-5-ureidoimidazoline decarboxylase (EC 4.1.1.97). Genes: EV665_10142 (A0A4V6NLE1)
  5-hydroxy-2-oxo-4-ureido-2,5-dihydro-1H-imidazole-5-carboxylate + H(+) = (S)-allantoin + CO2 [RHEA:26301]

Not placed at a step:
Other members. Genes: EV665_114134 (A0A4R2CKM9)
